Pyrimidine metabolism - Temnothorax nylanderi
KEGG pathway tny00240
Organism: Temnothorax nylanderi (Eukaryotes > Animals > Insects > Hymenoptera)
The steps and any description are KEGG's general ones. This genome's genes are matched to them by orthology.
Only part of this genome's gene assignments is listed here.
Class: Metabolism > Nucleotide metabolism

## Reactions
L-Glutamine => Carbamoyl phosphate. 2 ATP + L-Glutamine + HCO3- + H2O <=> 2 ADP + Orthophosphate + L-Glutamate + Carbamoyl phosphate (R00575, EC 6.3.5.5). Catalysed by carbamoyl-phosphate synthase / aspartate carbamoyltransferase / dihydroorotase: Rudimentary (139773144).
Carbamoyl phosphate => N-Carbamoyl-L-aspartate. Carbamoyl phosphate + L-Aspartate <=> Orthophosphate + N-Carbamoyl-L-aspartate (R01397, EC 2.1.3.2). Catalysed by carbamoyl-phosphate synthase / aspartate carbamoyltransferase / dihydroorotase: Rudimentary.
N-Carbamoyl-L-aspartate <=> (S)-Dihydroorotate. (S)-Dihydroorotate + H2O <=> N-Carbamoyl-L-aspartate (R01993, EC 3.5.2.3). Catalysed by carbamoyl-phosphate synthase / aspartate carbamoyltransferase / dihydroorotase: Rudimentary.
dUDP <=> dUTP. ATP + dUDP <=> ADP + dUTP (R02331, EC 2.7.4.6). Catalysed by nucleoside-diphosphate kinase: Awd (139778559).
dTMP => dTDP. ATP + dTMP <=> ADP + dTDP (R02094, EC 2.7.4.9). Catalysed by dTMP kinase: 139771443.
dTDP <=> dTTP. ATP + dTDP <=> ADP + dTTP (R02093, EC 2.7.4.6). Catalysed by nucleoside-diphosphate kinase: Awd.
UDP <=> UTP. ATP + UDP <=> ADP + UTP (R00156, EC 2.7.4.6). Catalysed by nucleoside-diphosphate kinase: Awd.
CTP <=> CDP. ATP + CDP <=> ADP + CTP (R00570, EC 2.7.4.6). Catalysed by nucleoside-diphosphate kinase: Awd.
UMP => Uridine. UMP + H2O <=> Uridine + Orthophosphate (R00963, EC 3.1.3.5). Catalysed by 5'-nucleotidase: Nt5b (139777053).
Uridine => UMP. ATP + Uridine <=> ADP + UMP (R00964, EC 2.7.1.48). Catalysed by uridine kinase: Uck (139770128), 139778626.
Uridine => UMP. UTP + Uridine <=> UDP + UMP (R00967). Catalysed by uridine kinase: Uck, 139778626.
Uridine => UMP. GTP + Uridine <=> GDP + UMP (R00968, EC 2.7.1.48). Catalysed by uridine kinase: Uck, 139778626.
Uridine => UMP. ITP + Uridine <=> IDP + UMP (R00970). Catalysed by uridine kinase: Uck, 139778626.
Uridine => UMP. dGTP + Uridine <=> dGDP + UMP (R01880). Catalysed by uridine kinase: Uck, 139778626.
Uridine => UMP. dTTP + Uridine <=> dTDP + UMP (R02097). Catalysed by uridine kinase: Uck, 139778626.
Uridine => UMP. dCTP + Uridine <=> dCDP + UMP (R02327). Catalysed by uridine kinase: Uck, 139778626.
Uridine => UMP. dUTP + Uridine <=> dUDP + UMP (R02332). Catalysed by uridine kinase: Uck, 139778626.
dUMP => dUDP. ATP + dUMP <=> ADP + dUDP (R02098, EC 2.7.4.9). Catalysed by dTMP kinase: 139771443.
dUMP => Deoxyuridine. dUMP + H2O <=> Deoxyuridine + Orthophosphate (R02102, EC 3.1.3.5). Catalysed by 5'-nucleotidase: Nt5b.
dTMP => Thymidine. dTMP + H2O <=> Thymidine + Orthophosphate (R01569, EC 3.1.3.5). Catalysed by 5'-nucleotidase: Nt5b.
Cytidine => CMP. ATP + Cytidine <=> ADP + CMP (R00513, EC 2.7.1.48). Catalysed by uridine kinase: Uck, 139778626.
CMP => Cytidine. CMP + H2O <=> Cytidine + Orthophosphate (R00511, EC 3.1.3.5). Catalysed by 5'-nucleotidase: Nt5b.
Cytidine => CMP. UTP + Cytidine <=> UDP + CMP (R00516). Catalysed by uridine kinase: Uck, 139778626.
dCDP <=> dCTP. ATP + dCDP <=> ADP + dCTP (R02326, EC 2.7.4.6). Catalysed by nucleoside-diphosphate kinase: Awd.
dCMP => Deoxycytidine. dCMP + H2O <=> Deoxycytidine + Orthophosphate (R01664, EC 3.1.3.5). Catalysed by 5'-nucleotidase: Nt5b.
2'-Deoxy-5-hydroxymethylcytidine-5'-diphosphate => 2'-Deoxy-5-hydroxymethylcytidine-5'-triphosphate. 2'-Deoxy-5-hydroxymethylcytidine-5'-diphosphate + ATP <=> 2'-Deoxy-5-hydroxymethylcytidine-5'-triphosphate + ADP (R00139, EC 2.7.4.6). Catalysed by nucleoside-diphosphate kinase: Awd.
Cytidine => CMP. GTP + Cytidine <=> GDP + CMP (R00517, EC 2.7.1.48). Catalysed by uridine kinase: Uck, 139778626.
Cytidine => CMP. dATP + Cytidine <=> dADP + CMP (R01548). Catalysed by uridine kinase: Uck, 139778626.
Cytidine => CMP. dGTP + Cytidine <=> dGDP + CMP (R02091). Catalysed by uridine kinase: Uck, 139778626.
Cytidine => CMP. dCTP + Cytidine <=> dCDP + CMP (R02371). Catalysed by uridine kinase: Uck, 139778626.
Cytidine => CMP. dUTP + Cytidine <=> dUDP + CMP (R02372). Catalysed by uridine kinase: Uck, 139778626.
